L-threonine degradation via oxydo-reductase pathway in Chitinophaga costaii

Class: Amino-acid degradation. Proteins placed by automatic annotation (unreviewed entries).

Sub-pathway: glycine from L-threonine
Step 2 of 2: glycine C-acetyltransferase (EC 2.3.1.29). Genes: kbl (GA0116948_116102, A0A1C4FS54)
  glycine + acetyl-CoA = (2S)-2-amino-3-oxobutanoate + CoA [RHEA:20736]
